Organism: Companilactobacillus heilongjiangensis. Proteins placed by automatic annotation (unreviewed entries).

Sub-pathway: CO(2) and NH(3) from carbamoyl phosphate
Step 1 of 1: carbamate kinase (EC 2.7.2.2). Genes: JP39_07455 (A0A0K2LD34)
  hydrogencarbonate + NH4(+) + ATP = carbamoyl phosphate + ADP + H2O + H(+) [RHEA:10152]

Pathway: carbamoyl phosphate degradation (metabolic intermediate metabolism) in Companilactobacillus heilongjiangensis.
